Organism: Shimia gijangensis. Proteins placed by automatic annotation (unreviewed entries).

Sub-pathway: 7,8-dihydrofolate from 2-amino-4-hydroxy-6-hydroxymethyl-7,8-dihydropteridine diphosphate and 4-aminobenzoate
Step 1 of 2: dihydropteroate synthase (EC 2.5.1.15). Genes: SAMN05444000_102231 (A0A1M6D5G1)
  (7,8-dihydropterin-6-yl)methyl diphosphate + 4-aminobenzoate = 7,8-dihydropteroate + diphosphate [RHEA:19949]
Step 2 of 2: tetrahydrofolate synthase (EC 6.3.2.17); dihydrofolate synthase (EC 6.3.2.12). Genes: SAMN05444000_10924 (A0A1M6JHP9)
  (6S)-5,6,7,8-tetrahydrofolyl-(gamma-L-Glu)(n) + L-glutamate + ATP = (6S)-5,6,7,8-tetrahydrofolyl-(gamma-L-Glu)(n+1) + ADP + phosphate + H(+) [RHEA:10580]
  7,8-dihydropteroate + L-glutamate + ATP = 7,8-dihydrofolate + ADP + phosphate + H(+) [RHEA:23584]
  10-formyltetrahydrofolyl-(gamma-L-Glu)(n) + L-glutamate + ATP = 10-formyltetrahydrofolyl-(gamma-L-Glu)(n+1) + ADP + phosphate + H(+) [RHEA:51904]
  (6R)-5,10-methylenetetrahydrofolyl-(gamma-L-Glu)(n) + L-glutamate + ATP = (6R)-5,10-methylenetetrahydrofolyl-(gamma-L-Glu)(n+1) + ADP + phosphate + H(+) [RHEA:51912]

Sub-pathway: 5,6,7,8-tetrahydrofolate from 7,8-dihydrofolate
Step 1 of 1: dihydrofolate reductase (EC 1.5.1.3). Genes: SAMN05444000_10321 (A0A1M6DVV9)
  (6S)-5,6,7,8-tetrahydrofolate + NADP(+) = 7,8-dihydrofolate + NADPH + H(+) [RHEA:15009]

Not placed at a step:
Other members. Genes: SAMN05444000_101246 (A0A1M6BIL0)

Pathway: tetrahydrofolate biosynthesis (cofactor biosynthesis) in Shimia gijangensis.
